Pathway: Valine, leucine and isoleucine biosynthesis - Alicyclobacillus acidoterrestris
KEGG pathway aaco00290
Organism: Alicyclobacillus acidoterrestris (Prokaryotes > Bacteria > Bacilli > Alicyclobacillus)
Projected from a reference pathway through KEGG orthologs, so not all of it need apply to this organism.
Class: Metabolism > Amino acid metabolism

[Valine/isoleucine biosynthesis, pyruvate => valine / 2-oxobutanoate => isoleucine (module M00019, complete in this genome)]
(1) Pyruvate => (S)-2-Acetolactate. (S)-2-Acetolactate + CO2 <=> 2 Pyruvate (R00226, EC 2.2.1.6). Catalysed by acetolactate synthase I/II/III large subunit: K1I37_03235, ilvB (K1I37_17065); acetolactate synthase I/III small subunit: ilvN (K1I37_17060).
(2) (S)-2-Acetolactate <=> 3-Hydroxy-3-methyl-2-oxobutanoic acid (R05071, EC 1.1.1.86). Catalysed by ketol-acid reductoisomerase: ilvC (K1I37_17055).
(3) 3-Hydroxy-3-methyl-2-oxobutanoic acid <=> (R)-2,3-Dihydroxy-3-methylbutanoate. (R)-2,3-Dihydroxy-3-methylbutanoate + NADP+ <=> 3-Hydroxy-3-methyl-2-oxobutanoic acid + NADPH + H+ (R04440, EC 1.1.1.86). Catalysed by ketol-acid reductoisomerase: ilvC.
Alternative to steps 2-3: (S)-2-Acetolactate => (R)-2,3-Dihydroxy-3-methylbutanoate. (R)-2,3-Dihydroxy-3-methylbutanoate + NADP+ <=> (S)-2-Acetolactate + NADPH + H+ (R04439, EC 1.1.1.86). Catalysed by ketol-acid reductoisomerase: ilvC.
(4) (R)-2,3-Dihydroxy-3-methylbutanoate => 3-Methyl-2-oxobutanoic acid. (R)-2,3-Dihydroxy-3-methylbutanoate <=> 3-Methyl-2-oxobutanoic acid + H2O (R04441, EC 4.2.1.9). Catalysed by dihydroxy-acid dehydratase: K1I37_00725, ilvD (K1I37_17070).
(5) 3-Methyl-2-oxobutanoic acid => L-Valine. L-Valine + 2-Oxoglutarate <=> 3-Methyl-2-oxobutanoic acid + L-Glutamate (R01214, EC 2.6.1.42). Catalysed by branched-chain amino acid aminotransferase: ilvE (K1I37_17075).
(6) New starting compound: 2-Oxobutanoate => (S)-2-Aceto-2-hydroxybutanoate. Pyruvate + 2-Oxobutanoate <=> (S)-2-Aceto-2-hydroxybutanoate + CO2 (R08648, EC 2.2.1.6). Catalysed by acetolactate synthase I/II/III large subunit: K1I37_03235, ilvB; acetolactate synthase I/III small subunit: ilvN.
(7) (S)-2-Aceto-2-hydroxybutanoate <=> (R)-3-Hydroxy-3-methyl-2-oxopentanoate (R05069, EC 1.1.1.86). Catalysed by ketol-acid reductoisomerase: ilvC.
(8) (R)-3-Hydroxy-3-methyl-2-oxopentanoate <=> (R)-2,3-Dihydroxy-3-methylpentanoate. (R)-2,3-Dihydroxy-3-methylpentanoate + NADP+ <=> (R)-3-Hydroxy-3-methyl-2-oxopentanoate + NADPH + H+ (R05068, EC 1.1.1.86). Catalysed by ketol-acid reductoisomerase: ilvC.
(9) (R)-2,3-Dihydroxy-3-methylpentanoate => (S)-3-Methyl-2-oxopentanoic acid. (R)-2,3-Dihydroxy-3-methylpentanoate <=> (S)-3-Methyl-2-oxopentanoic acid + H2O (R05070, EC 4.2.1.9). Catalysed by dihydroxy-acid dehydratase: K1I37_00725, ilvD.
(10) (S)-3-Methyl-2-oxopentanoic acid => L-Isoleucine. L-Isoleucine + 2-Oxoglutarate <=> (S)-3-Methyl-2-oxopentanoic acid + L-Glutamate (R02199, EC 2.6.1.42). Catalysed by branched-chain amino acid aminotransferase: ilvE.

[Leucine biosynthesis, 2-oxoisovalerate => 2-oxoisocaproate (module M00432, complete in this genome)]
(1) 3-Methyl-2-oxobutanoic acid + Acetyl-CoA => alpha-Isopropylmalate. alpha-Isopropylmalate + CoA <=> Acetyl-CoA + 3-Methyl-2-oxobutanoic acid + H2O (R01213, EC 2.3.3.13). Catalysed by 2-isopropylmalate synthase: K1I37_04255, cimA (K1I37_06685), K1I37_17050.
(2) alpha-Isopropylmalate <=> (2R,3S)-3-Isopropylmalate. alpha-Isopropylmalate <=> 2-Isopropylmaleate + H2O (R03968, EC 4.2.1.33). Catalysed by 3-isopropylmalate/(R)-2-methylmalate dehydratase large subunit: K1I37_07335, leuC (K1I37_17040); 3-isopropylmalate/(R)-2-methylmalate dehydratase small subunit: leuD (K1I37_07330), K1I37_07345, leuD (K1I37_17035). Then: (2R,3S)-3-Isopropylmalate <=> 2-Isopropylmaleate + H2O (R04001, EC 4.2.1.33). Catalysed by 3-isopropylmalate/(R)-2-methylmalate dehydratase large subunit: K1I37_07335, leuC; 3-isopropylmalate/(R)-2-methylmalate dehydratase small subunit: leuD, K1I37_07345.
(3) (2R,3S)-3-Isopropylmalate => 4-Methyl-2-oxopentanoate. (2R,3S)-3-Isopropylmalate + NAD+ <=> (2S)-2-Isopropyl-3-oxosuccinate + NADH + H+ (R04426, EC 1.1.1.85). Catalysed by 3-isopropylmalate dehydrogenase: leuB (K1I37_17045). Then: 4-Methyl-2-oxopentanoate + CO2 <=> (2S)-2-Isopropyl-3-oxosuccinate (R01652). Non-enzymatic.

[Isoleucine biosynthesis, pyruvate => 2-oxobutanoate (module M00535, partly present)]
(1) Pyruvate => (R)-2-Methylmalate. Reaction R07399. No gene is listed for this step.
(2) (R)-2-Methylmalate => 2-Methylmaleate. (R)-2-Methylmalate <=> 2-Methylmaleate + H2O (R03896, EC 4.2.1.35). Catalysed by 3-isopropylmalate/(R)-2-methylmalate dehydratase large subunit: K1I37_07335, leuC; 3-isopropylmalate/(R)-2-methylmalate dehydratase small subunit: leuD, K1I37_07345.
(3) 2-Methylmaleate => D-erythro-3-Methylmalate. 2-Methylmaleate + H2O <=> D-erythro-3-Methylmalate (R03898, EC 4.2.1.35). Catalysed by 3-isopropylmalate/(R)-2-methylmalate dehydratase large subunit: K1I37_07335, leuC; 3-isopropylmalate/(R)-2-methylmalate dehydratase small subunit: leuD, K1I37_07345.
(4) D-erythro-3-Methylmalate => 2-Oxobutanoate. 2-Oxobutanoate + CO2 + NADH + H+ <=> D-erythro-3-Methylmalate + NAD+ (R00994, EC 1.1.1.85). Catalysed by 3-isopropylmalate dehydrogenase: leuB.

[Further reactions]
L-Threonine => 2-Oxobutanoate. L-Threonine <=> 2-Oxobutanoate + Ammonia (R00996, EC 4.3.1.19). Catalysed by threonine dehydratase: ilvA (K1I37_12720).
3-Methyl-2-oxobutanoic acid => L-Valine. L-Valine + H2O + NAD+ <=> 3-Methyl-2-oxobutanoic acid + Ammonia + NADH + H+ (R01434, EC 1.4.1.9). Catalysed by leucine dehydrogenase: K1I37_12125.
(S)-3-Methyl-2-oxopentanoic acid => L-Isoleucine. L-Isoleucine + NAD+ + H2O <=> (S)-3-Methyl-2-oxopentanoic acid + Ammonia + NADH + H+ (R02196, EC 1.4.1.9). Catalysed by leucine dehydrogenase: K1I37_12125.
L-Leucine <=> 4-Methyl-2-oxopentanoate. L-Leucine + H2O + NAD+ <=> 4-Methyl-2-oxopentanoate + Ammonia + NADH + H+ (R01088, EC 1.4.1.9). Catalysed by leucine dehydrogenase: K1I37_12125.
L-Leucine <=> 4-Methyl-2-oxopentanoate. L-Leucine + 2-Oxoglutarate <=> 4-Methyl-2-oxopentanoate + L-Glutamate (R01090, EC 2.6.1.42). Catalysed by branched-chain amino acid aminotransferase: ilvE.

[Modules complete in this genome]
Valine/isoleucine biosynthesis, pyruvate => valine / 2-oxobutanoate => isoleucine (M00019)
Isoleucine biosynthesis, threonine => 2-oxobutanoate => isoleucine (M00570)
Leucine biosynthesis, 2-oxoisovalerate => 2-oxoisocaproate (M00432)
